Organism: Ammonifex thiophilus. Proteins placed by automatic annotation (unreviewed entries).

Sub-pathway: 2-amino-4-hydroxy-6-hydroxymethyl-7,8-dihydropteridine diphosphate from 7,8-dihydroneopterin triphosphate
Step 4 of 4: 2-amino-4-hydroxy-6-hydroxymethyldihydropteridine diphosphokinase (EC 2.7.6.3); dihydroneopterin aldolase (EC 4.1.2.25). Genes: folK (DXX99_02810, A0A3D8P6N6)
  6-hydroxymethyl-7,8-dihydropterin + ATP = (7,8-dihydropterin-6-yl)methyl diphosphate + AMP + H(+) [RHEA:11412]
  7,8-dihydroneopterin = 6-hydroxymethyl-7,8-dihydropterin + glycolaldehyde [RHEA:10540]

Sub-pathway: 7,8-dihydrofolate from 2-amino-4-hydroxy-6-hydroxymethyl-7,8-dihydropteridine diphosphate and 4-aminobenzoate
Step 1 of 2: dihydropteroate synthase (EC 2.5.1.15). Genes: folP (DXX99_02815, A0A3D8P6R9)
  (7,8-dihydropterin-6-yl)methyl diphosphate + 4-aminobenzoate = 7,8-dihydropteroate + diphosphate [RHEA:19949]

Pathway: tetrahydrofolate biosynthesis (cofactor biosynthesis) in Ammonifex thiophilus.
